Complex: Predicted complex FAM111A-H2BC18-ZC3H10-ZCCHC7
Organism: Homo sapiens
Complex Portal accession: CPX-23975

Components:
- H2BC18 (Histone H2B type 2-F, UniProt Q5QNW6)
- ZCCHC7 (Zinc finger CCHC domain-containing protein 7, UniProt Q8N3Z6)
- ZC3H10 (Zinc finger CCCH domain-containing protein 10, UniProt Q96K80)
- FAM111A (Serine protease FAM111A, UniProt Q96PZ2)

hu.MAP: huMAP3_06375.1
Evidence: machine learning method evidence used in automatic assertion (ECO:0008004)